Pathway: Arginine and proline metabolism - Butyricimonas faecalis
KEGG pathway buy00330
Organism: Butyricimonas faecalis (Prokaryotes > Bacteria > Bacteroidota > Butyricimonas)
The steps and any description are KEGG's general ones. This genome's genes are matched to them by orthology.
Class: Metabolism > Amino acid metabolism

[Reactions]
  L-Arginine => Agmatine. L-Arginine <=> Agmatine + CO2 (R00566, EC 4.1.1.19). Catalysed by arginine decarboxylase: D8S85_13950.
  N4-Acetylaminobutanal => 4-Acetamidobutanoate. N4-Acetylaminobutanal + NAD+ + H2O <=> 4-Acetamidobutanoate + NADH + H+ (R05050, EC 1.2.1.3). Catalysed by aldehyde dehydrogenase (NAD+): D8S85_09550.
  L-Ornithine <=> L-Glutamate 5-semialdehyde. L-Ornithine + 2-Oxoglutarate <=> L-Glutamate 5-semialdehyde + L-Glutamate (R00667, EC 2.6.1.13). Catalysed by ornithine--oxo-acid transaminase: rocD (D8S85_00010).
  L-Glutamate 5-semialdehyde => L-Glutamate. L-Glutamate 5-semialdehyde + NADP+ + H2O <=> L-Glutamate + NADPH + H+ (R13148, EC 1.2.1.88). Catalysed by 1-pyrroline-5-carboxylate dehydrogenase: pruA (D8S85_07975).
  L-Arginine => L-Ornithine. L-Arginine + H2O <=> L-Ornithine + Urea (R00551, EC 3.5.3.1). Catalysed by arginase: D8S85_07930.
  4-Aminobutyraldehyde => 4-Aminobutanoate. 4-Aminobutyraldehyde + NADP+ + H2O <=> 4-Aminobutanoate + NADPH + H+ (R01986, EC 1.2.1.3). Catalysed by aldehyde dehydrogenase (NAD+): D8S85_09550.
  4-Aminobutyraldehyde => 4-Aminobutanoate. 4-Aminobutyraldehyde + NAD+ + H2O <=> 4-Aminobutanoate + NADH + H+ (R02549, EC 1.2.1.3). Catalysed by aldehyde dehydrogenase (NAD+): D8S85_09550.
  Putrescine => N-Acetylputrescine. Acetyl-CoA + Putrescine <=> CoA + N-Acetylputrescine (R01154, EC 2.3.1.57). Catalysed by diamine N-acetyltransferase: D8S85_07380.
  N1-(3-Aminopropyl)agmatine => Urea + Spermidine. N1-(3-Aminopropyl)agmatine + H2O <=> Spermidine + Urea (R10347, EC 3.5.3.24). Catalysed by N1-aminopropylagmatine ureohydrolase: speB (D8S85_13980).
  L-Glutamate 5-semialdehyde => L-Glutamate. L-Glutamate 5-semialdehyde + NAD+ + H2O <=> L-Glutamate + NADH + H+ (R00245, EC 1.2.1.88). Catalysed by 1-pyrroline-5-carboxylate dehydrogenase: pruA.
  (S)-1-Pyrroline-5-carboxylate => L-Glutamate. (S)-1-Pyrroline-5-carboxylate + NAD+ + 2 H2O <=> L-Glutamate + NADH + H+ (R00707, EC 1.2.1.88). Catalysed by 1-pyrroline-5-carboxylate dehydrogenase: pruA.
  L-4-Hydroxyglutamate semialdehyde => L-erythro-4-Hydroxyglutamate. L-erythro-4-Hydroxyglutamate + NADH + H+ <=> L-4-Hydroxyglutamate semialdehyde + NAD+ + H2O (R05051, EC 1.2.1.88). Catalysed by 1-pyrroline-5-carboxylate dehydrogenase: pruA.
  L-erythro-4-Hydroxyglutamate => (4R)-4-Hydroxy-2-oxoglutarate. L-erythro-4-Hydroxyglutamate + 2-Oxoglutarate <=> (4R)-4-Hydroxy-2-oxoglutarate + L-Glutamate (R05052, EC 2.6.1.1). Catalysed by aspartate aminotransferase: D8S85_09290, D8S85_13340.
  L-1-Pyrroline-3-hydroxy-5-carboxylate => L-erythro-4-Hydroxyglutamate. L-1-Pyrroline-3-hydroxy-5-carboxylate + NAD+ + 2 H2O <=> L-erythro-4-Hydroxyglutamate + NADH + H+ (R04444, EC 1.2.1.88). Catalysed by 1-pyrroline-5-carboxylate dehydrogenase: pruA.
  L-1-Pyrroline-3-hydroxy-5-carboxylate => L-erythro-4-Hydroxyglutamate. L-1-Pyrroline-3-hydroxy-5-carboxylate + NADP+ + 2 H2O <=> L-erythro-4-Hydroxyglutamate + NADPH + H+ (R04445, EC 1.2.1.88). Catalysed by 1-pyrroline-5-carboxylate dehydrogenase: pruA.
